MapMan bin: RNA biosynthesis > RNA polymerase II-dependent transcription > transcription co-activation > MEDIATOR complex
Species: Trifolium pratense
Database: MapMan bin assignment (PLAZA 5.0)
Identifier: 15.3.4.4
Parent bin: RNA biosynthesis > RNA polymerase II-dependent transcription > transcription co-activation
Child terms with annotated genes: RNA biosynthesis > RNA polymerase II-dependent transcription > transcription co-activation > MEDIATOR complex > head module (15); RNA biosynthesis > RNA polymerase II-dependent transcription > transcription co-activation > MEDIATOR complex > middle module (12); RNA biosynthesis > RNA polymerase II-dependent transcription > transcription co-activation > MEDIATOR complex > tail module (20); RNA biosynthesis > RNA polymerase II-dependent transcription > transcription co-activation > MEDIATOR complex > regulatory kinase module (6); RNA biosynthesis > RNA polymerase II-dependent transcription > transcription co-activation > MEDIATOR complex > other components (4)

RNA biosynthesis > RNA polymerase II-dependent transcription > transcription co-activation > MEDIATOR complex > head module (15):
- TPR.G10691
- TPR.G1118
- TPR.G14215
- TPR.G2165
- TPR.G29215
- TPR.G3600
- TPR.G36083
- TPR.G36097
- TPR.G39484
- TPR.G39766
- TPR.G5557
- TPR.G5804
- TPR.G7342
- TPR.G9427
- TPR.G9585

RNA biosynthesis > RNA polymerase II-dependent transcription > transcription co-activation > MEDIATOR complex > middle module (12):
- TPR.G11586
- TPR.G11962
- TPR.G15828
- TPR.G18135
- TPR.G19289
- TPR.G23269
- TPR.G23756
- TPR.G26100
- TPR.G27980
- TPR.G33503
- TPR.G37598
- TPR.G9644

RNA biosynthesis > RNA polymerase II-dependent transcription > transcription co-activation > MEDIATOR complex > tail module (20):
- TPR.G12094
- TPR.G12099
- TPR.G14083
- TPR.G14189
- TPR.G18110
- TPR.G18130
- TPR.G18140
- TPR.G21542
- TPR.G24282
- TPR.G247
- TPR.G25221
- TPR.G29267
- TPR.G35315
- TPR.G35563
- TPR.G36173
- TPR.G36850
- TPR.G36876
- TPR.G37212
- TPR.G38700
- TPR.G6924

RNA biosynthesis > RNA polymerase II-dependent transcription > transcription co-activation > MEDIATOR complex > regulatory kinase module (6):
TPR.G19327, TPR.G37789, TPR.G6416, TPR.G7861, TPR.G8688, TPR.G8692

RNA biosynthesis > RNA polymerase II-dependent transcription > transcription co-activation > MEDIATOR complex > other components (4):
TPR.G31455, TPR.G38270, TPR.G38317, TPR.G16085
